L-arginine degradation via AST pathway in Izhakiella australiensis

Class: Amino-acid degradation. Proteins placed by automatic annotation (unreviewed entries).

Sub-pathway: L-glutamate and succinate from L-arginine
Step 2 of 5: N-succinylarginine dihydrolase (EC 3.5.3.23). Genes: astB (BTJ39_04750, A0A1S8YR68)
  N(2)-succinyl-L-arginine + 2 H2O + 2 H(+) = N(2)-succinyl-L-ornithine + 2 NH4(+) + CO2 [RHEA:19533]
Step 4 of 5: succinylglutamate-semialdehyde dehydrogenase (EC 1.2.1.71). Genes: astD (BTJ39_04755, A0A1S8YQX3)
  N-succinyl-L-glutamate 5-semialdehyde + NAD(+) + H2O = N-succinyl-L-glutamate + NADH + 2 H(+) [RHEA:10812]
Step 5 of 5: succinylglutamate desuccinylase (EC 3.5.1.96). Genes: astE (BTJ39_04745, A0A1S8YR40)
  N-succinyl-L-glutamate + H2O = L-glutamate + succinate [RHEA:15169]
